# SEMA5A
Organism: Canis lupus familiaris

Receptors in cell-cell communication lists:
1. PLXNA1: listed by ConnectomeDB2025; inferred from the human pair; PMID 25313870, 26633812
2. PLXNA2: listed by ConnectomeDB2025; inferred from the human pair; PMID 25313870
3. PLXNB3: listed by ConnectomeDB2025; inferred from the human pair; PMID 15218527